# Photosynthesis > carbon dioxide-bicarbonate interconversion

Organism: Avicennia marina
Source: MapMan bin assignment (PLAZA 5.0)

Photosynthesis > carbon dioxide-bicarbonate interconversion > alpha-type carbonic anhydrase (8):
MSTRG.26679 MSTRG.19265 MSTRG.26134 MSTRG.17785 MSTRG.10808 MSTRG.19836 MSTRG.10369 MSTRG.26680

Photosynthesis > carbon dioxide-bicarbonate interconversion > beta-type carbonic anhydrase (4):
- MSTRG.594
- MSTRG.2395
- MSTRG.16614
- MSTRG.13373

Identifier: 1.5
Parent bin: Photosynthesis
Child terms with annotated genes: Photosynthesis > carbon dioxide-bicarbonate interconversion > alpha-type carbonic anhydrase (8); Photosynthesis > carbon dioxide-bicarbonate interconversion > beta-type carbonic anhydrase (4)
